Polypeptide chain elongation in Actinia tenebrosa

Class: Protein biosynthesis. Proteins placed by automatic annotation (unreviewed entries).

Other members. Genes: LOC116307530 (A0A6P8J191)
